UDP-alpha-D-glucuronate biosynthesis in Williamsia limnetica

Class: Nucleotide-sugar biosynthesis. Proteins placed by automatic annotation (unreviewed entries).

Sub-pathway: UDP-alpha-D-glucuronate from UDP-alpha-D-glucose
Step 1 of 1: UDP-glucose 6-dehydrogenase (EC 1.1.1.22). Genes: DFR67_1335 (A0A318RF33), DFR67_102331 (A0A318RQI0), DFR67_106147 (A0A318RW70)
  UDP-alpha-D-glucose + 2 NAD(+) + H2O = UDP-alpha-D-glucuronate + 2 NADH + 3 H(+) [RHEA:23596]
